A KEGG organism pathway
Organism: Acidilobus saccharovorans (Prokaryotes > Archaea > Thermoproteota > Acidilobus)
The steps and any description are KEGG's general ones. This genome's genes are matched to them by orthology.
Only part of this genome's gene assignments is listed here.

[Genes]
- ASAC_1235: Serine hydroxymethyltransferase [K00600; EC 2.1.2.1]
- ASAC_0721: 5-formyltetrahydrofolate cyclo-ligase [K01934; EC 6.3.3.2]

The pathway described above: Folate transport and metabolism - Acidilobus saccharovorans
KEGG pathway asc04981
Class: Organismal Systems > Digestive system
